AGORA2 Lactobacillus casei ERR2221325: Pyrimidine synthesis
Organism: Lactobacillus casei ERR2221325
23 reactions and 14 genes.
Reactions are grouped by the subsystem they have in other AGORA2 strains.

1. Carbamoyl-Phosphate Synthase (Glutamine-Hydrolysing) (CBPS), EC 6.3.5.5
   2 ATP + L-glutamine + H2O + Bicarbonate → 2 ADP + Carbamoyl phosphate + L-glutamate + 2 H+ + phosphate  (cytoplasm)
   Genes: ERR2221325.contigs.RAST.CDS.2963 and ERR2221325.contigs.RAST.CDS.2962
   Rhea 18636; KEGG R00575; MetaNetX MNXR96485

2. aspartate carbamoyltransferase (ASPCT), EC 2.1.3.2
   L-aspartate + Carbamoyl phosphate → N-Carbamoyl-L-aspartate + H+ + phosphate  (cytoplasm)
   Genes: ERR2221325.contigs.RAST.CDS.2965
   Rhea 20016; KEGG R01397; MetaNetX MNXR96080

3. Dihydroorotase (DHORTS), EC 3.5.2.3
   (S)-dihydroorotate + H2O ⇌ N-Carbamoyl-L-aspartate + H+  (cytoplasm)
   Genes: ERR2221325.contigs.RAST.CDS.2964
   Rhea 24299; KEGG R01993; MetaNetX MNXR97428

4. CTP Synthase (Glutamine) (CTPS2), EC 6.3.4.2
   ATP + L-glutamine + H2O + UTP → ADP + CTP + L-glutamate + 2 H+ + phosphate  (cytoplasm)
   Genes: ERR2221325.contigs.RAST.CDS.1987
   Rhea 26429; KEGG R00573; MetaNetX MNXR96945

5. dihydoorotic acid dehydrogenase (quinone8) (DHORD2), EC 1.3.5.2
   (S)-dihydroorotate + Ubiquinone-8 → Orotate + Ubiquinol-8  (cytoplasm)
   Genes: (ERR2221325.contigs.RAST.CDS.2961 and unknown gene) or ERR2221325.contigs.RAST.CDS.3241
   MetaNetX MNXR68704

6. Orotidine-5-phosphate pyrophosphate phosphoribosyltransferase (OROTPT), EC 2.4.2.10
   Orotate + 5-Phospho-alpha-D-ribose 1-diphosphate → Orotidine 5-phosphate + Diphosphate  (cytoplasm)
   Genes: ERR2221325.contigs.RAST.CDS.2959
   MetaNetX MNXR69599

7. Orotidine-5-Phosphate Decarboxylase (OMPDC), EC 4.1.1.23
   H+ + Orotidine 5-phosphate → CO2 + UMP  (cytoplasm)
   Genes: ERR2221325.contigs.RAST.CDS.2960
   Rhea 11599; KEGG R00965; MetaNetX MNXR102190

8. dihydroorotic acid (menaquinone-8) (DHORD5), EC 1.3.5.2
   (S)-dihydroorotate + Menaquinone 8 → Menaquinol 8 + Orotate  (cytoplasm)
   Genes: (unknown gene and ERR2221325.contigs.RAST.CDS.2961) or ERR2221325.contigs.RAST.CDS.3241
   MetaNetX MNXR26702

9. Uridine Kinase (ATP:Uridine) (URIK1), EC 2.7.1.213, 2.7.1.48
   ATP + Uridine → ADP + H+ + UMP  (cytoplasm)
   Genes: ERR2221325.contigs.RAST.CDS.3177
   KEGG R00964; MetaNetX MNXR105162

10. cytidine kinase (dCTP:Cytidine) (URIK10), EC 2.7.1.48
   Cytidine + dCTP → CMP + dCDP + H+  (cytoplasm)
   Genes: ERR2221325.contigs.RAST.CDS.3177
   MetaNetX MNXR73903

11. cytidine kinase (dUTP:Cytidine) (URIK11), EC 2.7.1.48
   Cytidine + dUTP → CMP + dUDP + H+  (cytoplasm)
   Genes: ERR2221325.contigs.RAST.CDS.3177
   MetaNetX MNXR73904

12. cytidine kinase (dATP:Cytidine) (URIK12), EC 2.7.1.48
   Cytidine + dATP → CMP + dADP + H+  (cytoplasm)
   Genes: ERR2221325.contigs.RAST.CDS.3177
   MetaNetX MNXR59265

13. cytidine kinase (dGTP:Cytidine) (URIK13), EC 2.7.1.48
   Cytidine + dGTP → CMP + dGDP + H+  (cytoplasm)
   Genes: ERR2221325.contigs.RAST.CDS.3177
   MetaNetX MNXR73843

14. cytidine kinase (dTTP:Cytidine) (URIK14), EC 2.7.1.48
   Cytidine + dTTP → CMP + dTDP + H+  (cytoplasm)
   Genes: ERR2221325.contigs.RAST.CDS.3177
   MetaNetX MNXR73844

15. uridine kinase (GTP:Uridine) (URIK2), EC 2.7.1.48
   GTP + Uridine → GDP + H+ + UMP  (cytoplasm)
   Genes: ERR2221325.contigs.RAST.CDS.3177
   KEGG R00968; MetaNetX MNXR105163

16. uridine kinase (ITP:Uridine) (URIK3), EC 2.7.1.48
   ITP(3-) + Uridine → H+ + IDP(3-) + UMP  (cytoplasm)
   Genes: ERR2221325.contigs.RAST.CDS.3177
   KEGG R00970; MetaNetX MNXR105164

17. uridine kinase (UTP:Uridine) (URIK4), EC 2.7.1.48
   Uridine + UTP → H+ + UDP + UMP  (cytoplasm)
   Genes: ERR2221325.contigs.RAST.CDS.3177
   MetaNetX MNXR73712

18. uridine kinase (dCTP:Uridine) (URIK5), EC 2.7.1.48
   dCTP + Uridine → dCDP + H+ + UMP  (cytoplasm)
   Genes: ERR2221325.contigs.RAST.CDS.3177
   MetaNetX MNXR73895

19. uridine kinase (dUTP:Uridine) (URIK6), EC 2.7.1.48
   dUTP + Uridine → dUDP + H+ + UMP  (cytoplasm)
   Genes: ERR2221325.contigs.RAST.CDS.3177
   MetaNetX MNXR73896

20. uridine kinase (dATP:Uridine) (URIK7), EC 2.7.1.48
   dATP + Uridine → dADP + H+ + UMP  (cytoplasm)
   Genes: ERR2221325.contigs.RAST.CDS.3177
   MetaNetX MNXR59266

21. uridine kinase (dGTP:Uridine) (URIK8), EC 2.7.1.48
   dGTP + Uridine → dGDP + H+ + UMP  (cytoplasm)
   Genes: ERR2221325.contigs.RAST.CDS.3177
   MetaNetX MNXR73814

22. uridine kinase (dTTP:Uridine) (URIK9), EC 2.7.1.48
   dTTP + Uridine → dTDP + H+ + UMP  (cytoplasm)
   Genes: ERR2221325.contigs.RAST.CDS.3177
   MetaNetX MNXR73845

23. yUMP synthetase (YUMPS), EC 4.2.1.70
   alpha-D-Ribose 5-phosphate + uracil ⇌ H2O + Pseudouridine 5-phosphate  (cytoplasm)
   Genes: (ERR2221325.contigs.RAST.CDS.1693 and ERR2221325.contigs.RAST.CDS.3077) or (unknown gene and ERR2221325.contigs.RAST.CDS.2968 and unknown gene and ERR2221325.contigs.RAST.CDS.1323 and unknown genes
   MetaNetX MNXR70083

Genes: ERR2221325.contigs.RAST.CDS.2965, ERR2221325.contigs.RAST.CDS.2963, ERR2221325.contigs.RAST.CDS.2962, ERR2221325.contigs.RAST.CDS.1987, ERR2221325.contigs.RAST.CDS.2961, ERR2221325.contigs.RAST.CDS.3241, ERR2221325.contigs.RAST.CDS.2964, ERR2221325.contigs.RAST.CDS.2960, ERR2221325.contigs.RAST.CDS.2959, ERR2221325.contigs.RAST.CDS.3177, ERR2221325.contigs.RAST.CDS.1693, ERR2221325.contigs.RAST.CDS.3077, ERR2221325.contigs.RAST.CDS.2968, ERR2221325.contigs.RAST.CDS.1323